Organism: Gossypium hirsutum
Source: MapMan bin assignment (PLAZA 5.0)

VAMP7-group component (36):
Gohir.A13G181200, Gohir.D01G023478, Gohir.D09G197100, Gohir.A06G053700, Gohir.D05G288300, Gohir.A09G096700, Gohir.D07G162400, Gohir.D09G052966, Gohir.A11G136600, Gohir.D11G142900, Gohir.A08G046900, Gohir.A07G156100, Gohir.A09G203000, Gohir.D09G240500, Gohir.D09G096500, Gohir.A05G287200, Gohir.A10G045100, Gohir.D07G033200, Gohir.A01G032700, Gohir.D06G052800, Gohir.A09G052400, Gohir.A10G122200, Gohir.D10G143800, Gohir.D08G016300, Gohir.A05G144600,
Gohir.A05G014200, Gohir.D05G015300, Gohir.A07G029200, Gohir.A09G239600, Gohir.A09G052500, Gohir.D13G189000, Gohir.D05G146900, Gohir.D08G057300, Gohir.D10G046400, Gohir.A08G006000, Gohir.D05G057800

YKT6-group component (6):
Gohir.D07G030000, Gohir.A05G051300, Gohir.A08G251500, Gohir.D05G052800, Gohir.D08G273000, Gohir.A07G026100

SEC22-group component (6):
Gohir.A05G138600, Gohir.A10G056500, Gohir.A12G258100, Gohir.D05G140800, Gohir.D10G058400, Gohir.D12G259400

MapMan bin: Vesicle trafficking > post-Golgi trafficking > target membrane fusion > membrane fusion complexes > R-type SNARE longin components
Identifier: 22.3.5.1.5
Parent bin: Vesicle trafficking > post-Golgi trafficking > target membrane fusion > membrane fusion complexes
Child terms with annotated genes: Vesicle trafficking > post-Golgi trafficking > target membrane fusion > membrane fusion complexes > R-type SNARE longin components > VAMP7-group component (36); Vesicle trafficking > post-Golgi trafficking > target membrane fusion > membrane fusion complexes > R-type SNARE longin components > YKT6-group component (6); Vesicle trafficking > post-Golgi trafficking > target membrane fusion > membrane fusion complexes > R-type SNARE longin components > SEC22-group component (6)
